Pathway: Pyrimidine metabolism - Bartonella quintana RM-11
KEGG pathway bqr00240
Organism: Bartonella quintana RM-11 (Prokaryotes > Bacteria > Alphaproteobacteria > Bartonella)
The steps and any description are KEGG's general ones. This genome's genes are matched to them by orthology.
Class: Metabolism > Nucleotide metabolism

Pyrimidine deoxyribonucleotide biosynthesis, UDP => dTTP (module M00938, complete in this genome):
1) UDP => dUDP. dUDP + Thioredoxin disulfide + H2O <=> Thioredoxin + UDP (R02018, EC 1.17.4.1). Catalysed by ribonucleoside-diphosphate reductase alpha chain: RM11_0171; ribonucleoside-diphosphate reductase beta chain: RM11_0172.
2) dUDP <=> dUTP. ATP + dUDP <=> ADP + dUTP (R02331, EC 2.7.4.6). Catalysed by nucleoside-diphosphate kinase: RM11_0452.
3) dUTP => dUMP. dUTP + H2O <=> dUMP + Diphosphate (R02100, EC 3.6.1.23). Catalysed by dUTP diphosphatase: RM11_1071.
4) dUMP => dTMP. dUMP + 5,10-Methylenetetrahydrofolate <=> Dihydrofolate + dTMP (R02101, EC 2.1.1.45). Catalysed by thymidylate synthase: RM11_0822.
5) dTMP => dTDP. ATP + dTMP <=> ADP + dTDP (R02094, EC 2.7.4.9). Catalysed by dTMP kinase: RM11_0583.
6) dTDP <=> dTTP. ATP + dTDP <=> ADP + dTTP (R02093, EC 2.7.4.6). Catalysed by nucleoside-diphosphate kinase: RM11_0452.

Pyrimidine ribonucleotide biosynthesis, UMP => UDP/UTP,CDP/CTP (module M00052, complete in this genome):
1) UMP <=> UDP. ATP + UMP <=> ADP + UDP (R00158, EC 2.7.4.22). Catalysed by uridylate kinase: RM11_0662.
2) UDP <=> UTP. ATP + UDP <=> ADP + UTP (R00156, EC 2.7.4.6). Catalysed by nucleoside-diphosphate kinase: RM11_0452.
3) UTP => CTP. ATP + UTP + Ammonia <=> ADP + Orthophosphate + CTP (R00571, EC 6.3.4.2). Catalysed by CTP synthase: RM11_0470. Alternatively: ATP + UTP + L-Glutamine + H2O <=> ADP + Orthophosphate + CTP + L-Glutamate (R00573, EC 6.3.4.2). Catalysed by CTP synthase: RM11_0470.
4) CTP <=> CDP. ATP + CDP <=> ADP + CTP (R00570, EC 2.7.4.6). Catalysed by nucleoside-diphosphate kinase: RM11_0452.

Deoxyribonucleotide biosynthesis, ADP/GDP/CDP/UDP => dATP/dGTP/dCTP/dUTP (module M00053, complete in this genome):
1) ADP => dADP. dADP + Thioredoxin disulfide + H2O <=> Thioredoxin + ADP (R02017, EC 1.17.4.1). Catalysed by ribonucleoside-diphosphate reductase alpha chain: RM11_0171; ribonucleoside-diphosphate reductase beta chain: RM11_0172.
2) dADP => dATP. ATP + dADP <=> ADP + dATP (R01137, EC 2.7.4.6). Catalysed by nucleoside-diphosphate kinase: RM11_0452.
3) New starting compound: GDP => dGDP. dGDP + Thioredoxin disulfide + H2O <=> GDP + Thioredoxin (R02019, EC 1.17.4.1). Catalysed by ribonucleoside-diphosphate reductase alpha chain: RM11_0171; ribonucleoside-diphosphate reductase beta chain: RM11_0172.
4) dGDP => dGTP. ATP + dGDP <=> ADP + dGTP (R01857, EC 2.7.4.6). Catalysed by nucleoside-diphosphate kinase: RM11_0452.
5) New starting compound: CDP => dCDP. dCDP + Thioredoxin disulfide + H2O <=> Thioredoxin + CDP (R02024, EC 1.17.4.1). Catalysed by ribonucleoside-diphosphate reductase alpha chain: RM11_0171; ribonucleoside-diphosphate reductase beta chain: RM11_0172.
6) dCDP <=> dCTP. ATP + dCDP <=> ADP + dCTP (R02326, EC 2.7.4.6). Catalysed by nucleoside-diphosphate kinase: RM11_0452.
7) New starting compound: UDP => dUDP. Reaction R02018 (RM11_0171, RM11_0172), as in step 1 of module M00938.
8) dUDP <=> dUTP. Reaction R02331 (RM11_0452), as in step 2 of module M00938.

De novo pyrimidine biosynthesis, glutamine (+ PRPP) => UMP (module M00051, partly present):
1) L-Glutamine => Carbamoyl phosphate. 2 ATP + L-Glutamine + HCO3- + H2O <=> 2 ADP + Orthophosphate + L-Glutamate + Carbamoyl phosphate (R00575, EC 6.3.5.5). Catalysed by carbamoyl-phosphate synthase large subunit: RM11_0872; carbamoyl-phosphate synthase small subunit: RM11_0870.
2) Carbamoyl phosphate => N-Carbamoyl-L-aspartate. Carbamoyl phosphate + L-Aspartate <=> Orthophosphate + N-Carbamoyl-L-aspartate (R01397, EC 2.1.3.2). Catalysed by aspartate carbamoyltransferase catalytic subunit: RM11_0608.
3) N-Carbamoyl-L-aspartate <=> (S)-Dihydroorotate. (S)-Dihydroorotate + H2O <=> N-Carbamoyl-L-aspartate (R01993, EC 3.5.2.3). Catalysed by dihydroorotase: RM11_0609, RM11_0418.
4) (S)-Dihydroorotate <=> Orotate. (S)-Dihydroorotate + Quinone <=> Orotate + Hydroquinone (R01868, EC 1.3.5.2). Catalysed by dihydroorotate dehydrogenase: RM11_0268.
5) Orotate + 5-Phospho-alpha-D-ribose 1-diphosphate <=> Orotidine 5'-phosphate. Orotidine 5'-phosphate + Diphosphate <=> Orotate + 5-Phospho-alpha-D-ribose 1-diphosphate (R01870, EC 2.4.2.10). Catalysed by orotate phosphoribosyltransferase: RM11_0407.
6) Orotidine 5'-phosphate => UMP. Orotidine 5'-phosphate <=> UMP + CO2 (R00965, EC 4.1.1.23). Catalysed by orotidine-5'-phosphate decarboxylase: RM11_0929, RM11_1003.

Further reactions:
dUMP => dUDP. ATP + dUMP <=> ADP + dUDP (R02098, EC 2.7.4.9). Catalysed by dTMP kinase: RM11_0583.
dUMP => Deoxyuridine. dUMP + H2O <=> Deoxyuridine + Orthophosphate (R02102, EC 3.1.3.89). Catalysed by 5'-nucleotidase: RM11_0416.
dTMP => Thymidine. dTMP + H2O <=> Thymidine + Orthophosphate (R01569, EC 3.1.3.89). Catalysed by 5'-nucleotidase: RM11_0416.
dTTP => dTMP. dTTP + H2O <=> dTMP + Diphosphate (R11323, EC 3.6.1.9, 3.6.1.-). Catalysed by nucleoside triphosphate diphosphatase: RM11_0505; nucleoside triphosphate pyrophosphatase: RM11_0002, RM11_1039.
UTP => UMP. UTP + H2O <=> UMP + Diphosphate (R00662, EC 3.6.1.9, 3.6.1.-). Catalysed by nucleoside triphosphate diphosphatase: RM11_0505; nucleoside triphosphate pyrophosphatase: RM11_0002, RM11_1039.
CTP => CMP. CTP + H2O <=> CMP + Diphosphate (R00515, EC 3.6.1.9, 3.6.1.-). Catalysed by nucleoside triphosphate diphosphatase: RM11_0505; nucleoside triphosphate pyrophosphatase: RM11_0002, RM11_1039.
CMP <=> CDP. ATP + CMP <=> ADP + CDP (R00512, EC 2.7.4.25). Catalysed by CMP/dCMP kinase: RM11_0083.
dCMP => Deoxycytidine. dCMP + H2O <=> Deoxycytidine + Orthophosphate (R01664, EC 3.1.3.89). Catalysed by 5'-nucleotidase: RM11_0416.
dCMP <=> dCDP. ATP + dCMP <=> ADP + dCDP (R01665, EC 2.7.4.25). Catalysed by CMP/dCMP kinase: RM11_0083.
2'-Deoxy-5-hydroxymethylcytidine-5'-diphosphate => 2'-Deoxy-5-hydroxymethylcytidine-5'-triphosphate. 2'-Deoxy-5-hydroxymethylcytidine-5'-diphosphate + ATP <=> 2'-Deoxy-5-hydroxymethylcytidine-5'-triphosphate + ADP (R00139, EC 2.7.4.6). Catalysed by nucleoside-diphosphate kinase: RM11_0452.
dCTP => dUTP. dCTP + H2O <=> dUTP + Ammonia (R02325, EC 3.5.4.13). Catalysed by dCTP deaminase: RM11_0246.
2',3'-Cyclic UMP => 3'-UMP. 2',3'-Cyclic UMP + H2O <=> 3'-UMP (R03538, EC 3.1.4.16). Catalysed by 2',3'-cyclic-nucleotide 2'-phosphodiesterase: RM11_1048.
2',3'-Cyclic CMP => 3'-CMP. 2',3'-Cyclic CMP + H2O <=> 3'-CMP (R03929, EC 3.1.4.16). Catalysed by 2',3'-cyclic-nucleotide 2'-phosphodiesterase: RM11_1048.

Compounds on the reference map, across all species:
UDP; DNA; RNA; CMP; CTP; L-Glutamine; UTP; Urea; beta-Alanine; UMP; Uracil; CDP; 5-Phospho-alpha-D-ribose 1-diphosphate; Carbamoyl phosphate; Thymine; Thymidine; 3-Oxopropanoate; dCMP; Orotate; Uridine; (S)-Dihydroorotate; dTDP; dTMP; dUMP; Cytosine; Malonate; 5,6-Dihydrouracil; N-Carbamoyl-L-aspartate; dCTP; dTTP; dUTP; Cytidine; Deoxyuridine; 2-Deoxy-D-ribose 1-phosphate; dCDP; Barbiturate; Deoxycytidine; 3',5'-Cyclic CMP; 3-Hydroxypropanoate; Orotidine 5'-phosphate; Pseudouridine 5'-phosphate; (R)-3-Amino-2-methylpropanoate; dUDP; 3'-UMP; Carbamate; Pseudouridine; Methylmalonate; 2',3'-Cyclic CMP; 2',3'-Cyclic UMP; 5-Methylcytosine; 3-Ureidopropionate; 5-Hydroxymethyldeoxycytidylate; 5-Methylbarbiturate; 3'-CMP; P1,P4-Bis(5'-uridyl) tetraphosphate; 2'-Deoxy-5-hydroxymethylcytidine-5'-diphosphate; 2'-Deoxy-5-hydroxymethylcytidine-5'-triphosphate; 3-Oxo-3-ureidopropanoate; (Z)-3-Ureidoacrylate peracid; (Z)-3-Peroxyaminoacrylate; Aminoacrylate; Ureidoacrylate; 3-Oxo-3-ureidoisobutyrate; (R)-5,6-Dihydrothymine; (R)-3-Ureidoisobutyrate; 3',5'-Cyclic UMP

Modules complete in this genome:
Pyrimidine ribonucleotide biosynthesis, UMP => UDP/UTP,CDP/CTP (M00052)
Deoxyribonucleotide biosynthesis, ADP/GDP/CDP/UDP => dATP/dGTP/dCTP/dUTP (M00053)
Pyrimidine deoxyribonucleotide biosynthesis, UDP => dTTP (M00938)

Related pathways:
Pentose phosphate pathway; Arginine biosynthesis; Alanine, aspartate and glutamate metabolism; Valine, leucine and isoleucine degradation; beta-Alanine metabolism
